GMP biosynthesis in Paenibacillus bovis

Class: Purine metabolism. Proteins placed by automatic annotation (unreviewed entries).

Sub-pathway: GMP from XMP (L-Gln route)
Step 1 of 1: GMP synthase (glutamine-hydrolyzing) (EC 6.3.5.2). Genes: guaA (AR543_05670, A0A172ZE54)
  XMP + L-glutamine + ATP + H2O = GMP + L-glutamate + AMP + diphosphate + 2 H(+) [RHEA:11680]
